# Cyanoamino acid metabolism - Caulobacter henricii
KEGG pathway chq00460
Organism: Caulobacter henricii (Prokaryotes > Bacteria > Alphaproteobacteria > Caulobacter)
Derived from the reference map by orthology, which does not show that the pathway is active here.
Class: Metabolism > Metabolism of other amino acids

Reactions:
  L-Asparagine => L-Aspartate. L-Asparagine + H2O <=> L-Aspartate + Ammonia (R00485, EC 3.5.1.1). Catalysed by L-asparaginase / beta-aspartyl-peptidase: AQ619_12675, AQ619_16720.
  3-Cyano-L-alanine => gamma-Glutamyl-beta-cyanoalanine. 3-Cyano-L-alanine + L-Glutamate <=> gamma-Glutamyl-beta-cyanoalanine + H2O (R03970, EC 2.3.2.2). Catalysed by gamma-glutamyltranspeptidase / glutathione hydrolase: AQ619_02455, AQ619_16355, AQ619_16605, AQ619_12700.
  3-Aminopropiononitrile => gamma-Glutamyl-beta-aminopropiononitrile. 3-Aminopropiononitrile + L-Glutamate <=> gamma-Glutamyl-beta-aminopropiononitrile + H2O (R03971, EC 2.3.2.2). Catalysed by gamma-glutamyltranspeptidase / glutathione hydrolase: AQ619_02455, AQ619_16355, AQ619_16605, AQ619_12700.
  Dhurrin => (S)-4-Hydroxymandelonitrile. Dhurrin + H2O <=> (S)-4-Hydroxymandelonitrile + beta-D-Glucose (R10035, EC 3.2.1.21). Catalysed by beta-glucosidase: AQ619_04910, AQ619_11570, AQ619_12835, AQ619_03760; beta-glucosidase: AQ619_11990.
  Glycine <=> L-Serine. 5,10-Methylenetetrahydrofolate + Glycine + H2O <=> Tetrahydrofolate + L-Serine (R00945, EC 2.1.2.1). Catalysed by glycine hydroxymethyltransferase: glyA (AQ619_09970).
  Prunasin => Mandelonitrile. Prunasin + H2O <=> Mandelonitrile + D-Glucose (R02558, EC 3.2.1.21). Catalysed by beta-glucosidase: AQ619_04910, AQ619_11570, AQ619_12835, AQ619_03760; beta-glucosidase: AQ619_11990.
  Amygdalin => Prunasin. Prunasin + D-Glucose <=> Amygdalin + H2O (R02985, EC 3.2.1.21). Catalysed by beta-glucosidase: AQ619_04910, AQ619_11570, AQ619_12835, AQ619_03760; beta-glucosidase: AQ619_11990.
  Lotaustralin => (2R)-2-Hydroxy-2-methylbutanenitrile. Lotaustralin + H2O <=> (2R)-2-Hydroxy-2-methylbutanenitrile + beta-D-Glucose (R10039, EC 3.2.1.21). Catalysed by beta-glucosidase: AQ619_04910, AQ619_11570, AQ619_12835, AQ619_03760; beta-glucosidase: AQ619_11990.
  Linamarin => Acetone cyanohydrin. Linamarin + H2O <=> Acetone cyanohydrin + beta-D-Glucose (R10040, EC 3.2.1.21). Catalysed by beta-glucosidase: AQ619_04910, AQ619_11570, AQ619_12835, AQ619_03760; beta-glucosidase: AQ619_11990.
